DTTP biosynthesis in Simiaoa sunii

Class: Pyrimidine metabolism. Proteins placed by automatic annotation (unreviewed entries).

Member: thymidylate synthase (EC 2.1.1.45). Genes: thyA (H9Q77_10140, A0A7G9FSE9)
  dUMP + (6R)-5,10-methylene-5,6,7,8-tetrahydrofolate = 7,8-dihydrofolate + dTMP [RHEA:12104]
